L-histidine biosynthesis in Pararhizobium antarcticum

Class: Amino-acid biosynthesis. Proteins placed by automatic annotation (unreviewed entries).

Sub-pathway: L-histidine from 5-phospho-alpha-D-ribose 1-diphosphate
Step 1 of 9: ATP phosphoribosyltransferase (EC 2.4.2.17). Genes: hisG (AX760_10410, A0A657LYH4)
  1-(5-phospho-beta-D-ribosyl)-ATP + diphosphate = 5-phospho-alpha-D-ribose 1-diphosphate + ATP [RHEA:18473]
Step 2 of 9: phosphoribosyl-ATP diphosphatase (EC 3.6.1.31). Genes: hisE (AX760_14315, A0A657LU93)
  1-(5-phospho-beta-D-ribosyl)-ATP + H2O = 1-(5-phospho-beta-D-ribosyl)-5'-AMP + diphosphate + H(+) [RHEA:22828]
Step 3 of 9: phosphoribosyl-AMP cyclohydrolase (EC 3.5.4.19); phosphoribosyl-ATP diphosphatase (EC 3.6.1.31). Genes: hisI (AX760_24730, A0A657LLN6)
  1-(5-phospho-beta-D-ribosyl)-5'-AMP + H2O = 1-(5-phospho-beta-D-ribosyl)-5-[(5-phospho-beta-D-ribosylamino)methylideneamino]imidazole-4-carboxamide [RHEA:20049]
  1-(5-phospho-beta-D-ribosyl)-ATP + H2O = 1-(5-phospho-beta-D-ribosyl)-5'-AMP + diphosphate + H(+) [RHEA:22828]
Step 4 of 9: 1-(5-phosphoribosyl)-5-[(5-phosphoribosylamino)methylideneamino]imidazole-4-carboxamide isomerase (EC 5.3.1.16). Genes: hisA (AX760_14325, A0A657LUD2)
  1-(5-phospho-beta-D-ribosyl)-5-[(5-phospho-beta-D-ribosylamino)methylideneamino]imidazole-4-carboxamide = 5-[(5-phospho-1-deoxy-D-ribulos-1-ylimino)methylamino]-1-(5-phospho-beta-D-ribosyl)imidazole-4-carboxamide [RHEA:15469]
Step 5 of 9: imidazole glycerol-phosphate synthase (EC 4.3.2.10). Genes: hisF (AX760_14320, A0A657LV65)
  5-[(5-phospho-1-deoxy-D-ribulos-1-ylimino)methylamino]-1-(5-phospho-beta-D-ribosyl)imidazole-4-carboxamide + L-glutamine = D-erythro-1-(imidazol-4-yl)glycerol 3-phosphate + 5-amino-1-(5-phospho-beta-D-ribosyl)imidazole-4-carboxamide + L-glutamate + H(+) [RHEA:24793]
Step 5 of 9: imidazole glycerol-phosphate synthase (EC 4.3.2.10); glutaminase (EC 3.5.1.2). Genes: hisH (AX760_14330, A0A657LYQ1)
  5-[(5-phospho-1-deoxy-D-ribulos-1-ylimino)methylamino]-1-(5-phospho-beta-D-ribosyl)imidazole-4-carboxamide + L-glutamine = D-erythro-1-(imidazol-4-yl)glycerol 3-phosphate + 5-amino-1-(5-phospho-beta-D-ribosyl)imidazole-4-carboxamide + L-glutamate + H(+) [RHEA:24793]
  L-glutamine + H2O = L-glutamate + NH4(+) [RHEA:15889]
Step 6 of 9: imidazoleglycerol-phosphate dehydratase (EC 4.2.1.19). Genes: hisB (AX760_14340, A0A657LVN6)
  D-erythro-1-(imidazol-4-yl)glycerol 3-phosphate = 3-(imidazol-4-yl)-2-oxopropyl phosphate + H2O [RHEA:11040]
Step 7 of 9: histidinol-phosphate transaminase (EC 2.6.1.9). Genes: hisC (AX760_06085, A0A657LRU2)
  L-histidinol phosphate + 2-oxoglutarate = 3-(imidazol-4-yl)-2-oxopropyl phosphate + L-glutamate [RHEA:23744]
Step 8 of 9: histidinol-phosphatase (EC 3.1.3.15). Genes: AX760_00035 (A0A657LZV3)
  L-histidinol phosphate + H2O = L-histidinol + phosphate [RHEA:14465]
Step 9 of 9: histidinol dehydrogenase (EC 1.1.1.23). Genes: hisD (AX760_19765, A0A657LQL8)
  L-histidinol + 2 NAD(+) + H2O = L-histidine + 2 NADH + 3 H(+) [RHEA:20641]

Not placed at a step:
Other members. Genes: hisZ (AX760_10415, A0A657LX49)
